Pathway: adrenoleukodystrophy pathway
Species: Mus musculus
Database: Rat Genome Database Pathway Ontology annotations
Description: An X-linked disorder resulting from disturbances in the metabolism of very long chain fatty acids due to defects in the ABCD1 gene.
Identifier: PW:0002505
Parent terms: is a inborn error of brain metabolic pathway; is a X-linked intellectual disability pathway; is a adrenal gland disease pathway
Evidence codes: ISO sequence orthology

Genes annotated directly: ISO from SMPDB (10):
Abcd1, Abcd2, Acsl1, Cpt2, Crat, Crot, Pex11g, Pex13, Pex14, Slc25a20
